EMBL GEMs Nocardia thailandica NBRC 100428: Purine and Pyrimidine Biosynthesis
Organism: Nocardia thailandica NBRC 100428
20 reactions and 22 genes.
The model file names no subsystems; reactions are grouped by the subsystem or pathway that their identifiers have in BiGG, VMH, KEGG or MetaCyc, so a group may be only a fragment of its pathway.

1. Adenylosuccinate synthase, EC 6.3.4.4
   L-Aspartate + GTP + IMP -> N6-(1,2-Dicarboxyethyl)-AMP + GDP + 2 H+ + Phosphate  (cytosol)
   Genes: WP_043653751.1 or WP_043659021.1

2. Adenylsuccinate lyase, EC 4.3.2.2
   N6-(1,2-Dicarboxyethyl)-AMP <-> AMP + Fumarate  (cytosol)
   Genes: WP_043647428.1

3. Adenylosuccinate lyase, EC 4.3.2.2
   (S)-2-[5-Amino-1-(5-phospho-D-ribosyl)imidazole-4-carboxamido]succinate <-> 5-Amino-1-(5-Phospho-D-ribosyl)imidazole-4-carboxamide + Fumarate  (cytosol)
   Genes: WP_043647428.1

4. Phosphoribosylaminoimidazolecarboxamide formyltransferase, EC 2.1.2.3
   10-Formyltetrahydrofolate + 5-Amino-1-(5-Phospho-D-ribosyl)imidazole-4-carboxamide <-> 5-Formamido-1-(5-phospho-D-ribosyl)imidazole-4-carboxamide + 5,6,7,8-Tetrahydrofolate  (cytosol)
   Genes: WP_043657588.1

5. IMP cyclohydrolase, EC 3.5.4.10
   H2O + IMP <-> 5-Formamido-1-(5-phospho-D-ribosyl)imidazole-4-carboxamide  (cytosol)
   Genes: WP_043657588.1

6. Phosphoribosylglycinamide formyltransferase, EC 2.1.2.2
   10-Formyltetrahydrofolate + N1-(5-Phospho-D-ribosyl)glycinamide <-> N2-Formyl-N1-(5-phospho-D-ribosyl)glycinamide + H+ + 5,6,7,8-Tetrahydrofolate  (cytosol)
   Genes: WP_043657621.1

7. Phosphoribosylformylglycinamidine synthase, EC 6.3.5.3
   ATP + N2-Formyl-N1-(5-phospho-D-ribosyl)glycinamide + L-Glutamine + H2O -> ADP + 2-(Formamido)-N1-(5-phospho-D-ribosyl)acetamidine + L-Glutamate + H+ + Phosphate  (cytosol)
   Genes: WP_043647399.1 and WP_043647402.1

8. Phosphoribosylaminoimidazole synthase, EC 6.3.3.1
   ATP + 2-(Formamido)-N1-(5-phospho-D-ribosyl)acetamidine -> ADP + 5-amino-1-(5-phospho-D-ribosyl)imidazole + 2 H+ + Phosphate  (cytosol)
   Genes: WP_043647406.1

9. Aspartate carbamoyltransferase, EC 2.1.3.2
   L-Aspartate + Carbamoyl phosphate -> N-Carbamoyl-L-aspartate + H+ + Phosphate  (cytosol)
   Genes: WP_043653556.1

10. Dihydroorotase, EC 3.5.2.3
   (S)-Dihydroorotate + H2O <-> N-Carbamoyl-L-aspartate + H+  (cytosol)
   Genes: WP_043653554.1

11. CTP synthase (glutamine), EC 6.3.4.2
   ATP + L-Glutamine + H2O + UTP -> ADP + CTP + L-Glutamate + 2 H+ + Phosphate  (cytosol)
   Genes: WP_043650763.1

12. Dihydoorotic acid dehydrogenase (quinone8)
   (S)-Dihydroorotate + Ubiquinone-8 -> Orotate + Ubiquinol-8  (cytosol)
   Genes: WP_043652443.1

13. Orotate phosphoribosyltransferase, EC 2.4.2.10
   Orotidine 5'-phosphate + Diphosphate <-> Orotate + 5-Phospho-alpha-D-ribose 1-diphosphate  (cytosol)
   Genes: WP_043659178.1

14. Glutamine phosphoribosyldiphosphate amidotransferase, EC 2.4.2.14
   L-Glutamine + H2O + 5-Phospho-alpha-D-ribose 1-diphosphate -> L-Glutamate + Diphosphate + 5-Phospho-beta-D-ribosylamine  (cytosol)
   Genes: WP_043647405.1 or WP_043650331.1

15. Phosphoribosylglycinamide synthase, EC 6.3.4.13
   ATP + Glycine + 5-Phospho-beta-D-ribosylamine <-> ADP + N1-(5-Phospho-D-ribosyl)glycinamide + H+ + Phosphate  (cytosol)
   Genes: WP_043647384.1

16. Dihydroorotic acid (menaquinone-8)
   (S)-Dihydroorotate + Menaquinone 8 -> Menaquinol 8 + Orotate  (cytosol)
   Genes: WP_043652443.1

17. IMP dehydrogenase, EC 1.1.1.205
   H2O + IMP + NAD+ -> H+ + NADH + Xanthosine 5'-phosphate  (cytosol)
   Genes: WP_043647884.1 and WP_043651254.1 and WP_083884901.1

18. GMP synthase, EC 6.3.5.2
   ATP + L-Glutamine + H2O + Xanthosine 5'-phosphate -> AMP + L-Glutamate + GMP + 2 H+ + Diphosphate  (cytosol)
   Genes: WP_043647886.1

19. Orotidine-5'-phosphate decarboxylase, EC 4.1.1.23
   H+ + Orotidine 5'-phosphate -> CO2 + UMP  (cytosol)
   Genes: WP_043653541.1

20. Phosphoribosylaminoimidazolesuccinocarboxamide synthase, EC 6.3.2.6
   5-amino-1-(5-phospho-D-ribosyl)imidazole-4-carboxylate + L-Aspartate + ATP -> (S)-2-[5-Amino-1-(5-phospho-D-ribosyl)imidazole-4-carboxamido]succinate + ADP + H+ + Phosphate  (cytosol)
   Genes: WP_043648917.1

Genes: WP_043647428.1, WP_043653751.1, WP_043659021.1, WP_043657588.1, WP_043653556.1, WP_043650763.1, WP_043652443.1, WP_043653554.1, WP_043657621.1, WP_043647405.1, WP_043650331.1, WP_043647886.1, WP_043647884.1, WP_043651254.1, WP_083884901.1, WP_043653541.1, WP_043659178.1, WP_043647384.1, WP_043647406.1, WP_043648917.1, WP_043647399.1, WP_043647402.1